# Fatty acid degradation - Halobacillus naozhouensis
KEGG pathway hnz00071
Organism: Halobacillus naozhouensis (Prokaryotes > Bacteria > Bacilli > Halobacillus)
Derived from the reference map by orthology, which does not show that the pathway is active here.
Class: Metabolism > Lipid metabolism

beta-Oxidation (module M00087, complete in this genome)
1. Palmitoyl-CoA => trans-Hexadec-2-enoyl-CoA. Palmitoyl-CoA + FAD <=> trans-Hexadec-2-enoyl-CoA + FADH2 (R01279, EC 1.3.8.7). Catalysed by acyl-CoA dehydrogenase: P9989_16745, P9989_16765, P9989_10895.
2. trans-Hexadec-2-enoyl-CoA <=> (S)-3-Hydroxyhexadecanoyl-CoA. (S)-3-Hydroxyhexadecanoyl-CoA <=> trans-Hexadec-2-enoyl-CoA + H2O (R04738, EC 4.2.1.17). Catalysed by enoyl-CoA hydratase: P9989_18005; enoyl-CoA hydratase: P9989_13710.
3. (S)-3-Hydroxyhexadecanoyl-CoA <=> 3-Oxopalmitoyl-CoA. (S)-3-Hydroxyhexadecanoyl-CoA + NAD+ <=> 3-Oxopalmitoyl-CoA + NADH + H+ (R04737, EC 1.1.1.35). Catalysed by 3-hydroxyacyl-CoA dehydrogenase: P9989_14950.
4. 3-Oxopalmitoyl-CoA <=> Tetradecanoyl-CoA + Acetyl-CoA. Tetradecanoyl-CoA + Acetyl-CoA <=> CoA + 3-Oxopalmitoyl-CoA (R03991, EC 2.3.1.16). Catalysed by acetyl-CoA acyltransferase: P9989_14945, P9989_20550.
5. Tetradecanoyl-CoA => trans-Tetradec-2-enoyl-CoA. Tetradecanoyl-CoA + FAD <=> trans-Tetradec-2-enoyl-CoA + FADH2 (R03990, EC 1.3.8.7). Catalysed by acyl-CoA dehydrogenase: P9989_16745, P9989_16765, P9989_10895.
6. trans-Tetradec-2-enoyl-CoA <=> (S)-3-Hydroxytetradecanoyl-CoA. (S)-3-Hydroxytetradecanoyl-CoA <=> trans-Tetradec-2-enoyl-CoA + H2O (R04740, EC 4.2.1.17). Catalysed by enoyl-CoA hydratase: P9989_18005; enoyl-CoA hydratase: P9989_13710.
7. (S)-3-Hydroxytetradecanoyl-CoA <=> 3-Oxotetradecanoyl-CoA. (S)-3-Hydroxytetradecanoyl-CoA + NAD+ <=> 3-Oxotetradecanoyl-CoA + NADH (R04739, EC 1.1.1.35). Catalysed by 3-hydroxyacyl-CoA dehydrogenase: P9989_14950.
8. 3-Oxotetradecanoyl-CoA <=> Lauroyl-CoA + Acetyl-CoA. Lauroyl-CoA + Acetyl-CoA <=> CoA + 3-Oxotetradecanoyl-CoA (R03858, EC 2.3.1.16). Catalysed by acetyl-CoA acyltransferase: P9989_14945, P9989_20550.
9. Lauroyl-CoA => 2-trans-Dodecenoyl-CoA. Lauroyl-CoA + FAD <=> 2-trans-Dodecenoyl-CoA + FADH2 (R03857, EC 1.3.8.7). Catalysed by acyl-CoA dehydrogenase: P9989_16745, P9989_16765, P9989_10895.
10. 2-trans-Dodecenoyl-CoA <=> (S)-3-Hydroxydodecanoyl-CoA. (S)-3-Hydroxydodecanoyl-CoA <=> 2-trans-Dodecenoyl-CoA + H2O (R04170, EC 4.2.1.17). Catalysed by enoyl-CoA hydratase: P9989_18005; enoyl-CoA hydratase: P9989_13710.
11. (S)-3-Hydroxydodecanoyl-CoA <=> 3-Oxododecanoyl-CoA. (S)-3-Hydroxydodecanoyl-CoA + NAD+ <=> 3-Oxododecanoyl-CoA + NADH + H+ (R04741, EC 1.1.1.35). Catalysed by 3-hydroxyacyl-CoA dehydrogenase: P9989_14950.
12. 3-Oxododecanoyl-CoA <=> Decanoyl-CoA + Acetyl-CoA. Decanoyl-CoA + Acetyl-CoA <=> CoA + 3-Oxododecanoyl-CoA (R04742, EC 2.3.1.16). Catalysed by acetyl-CoA acyltransferase: P9989_14945, P9989_20550.
13. Decanoyl-CoA => trans-Dec-2-enoyl-CoA. Decanoyl-CoA + FAD <=> trans-Dec-2-enoyl-CoA + FADH2 (R04754, EC 1.3.8.7). Catalysed by acyl-CoA dehydrogenase: P9989_16745, P9989_16765, P9989_10895.
14. trans-Dec-2-enoyl-CoA <=> (S)-Hydroxydecanoyl-CoA. (S)-Hydroxydecanoyl-CoA <=> trans-Dec-2-enoyl-CoA + H2O (R04744, EC 4.2.1.17). Catalysed by enoyl-CoA hydratase: P9989_18005; enoyl-CoA hydratase: P9989_13710.
15. (S)-Hydroxydecanoyl-CoA <=> 3-Oxodecanoyl-CoA. (S)-Hydroxydecanoyl-CoA + NAD+ <=> 3-Oxodecanoyl-CoA + NADH + H+ (R04743, EC 1.1.1.35). Catalysed by 3-hydroxyacyl-CoA dehydrogenase: P9989_14950.
16. 3-Oxodecanoyl-CoA <=> Octanoyl-CoA + Acetyl-CoA. Octanoyl-CoA + Acetyl-CoA <=> CoA + 3-Oxodecanoyl-CoA (R03778, EC 2.3.1.16). Catalysed by acetyl-CoA acyltransferase: P9989_14945, P9989_20550.
17. Octanoyl-CoA => trans-Oct-2-enoyl-CoA. Octanoyl-CoA + FAD <=> trans-Oct-2-enoyl-CoA + FADH2 (R03777, EC 1.3.8.7). Catalysed by acyl-CoA dehydrogenase: P9989_16745, P9989_16765, P9989_10895.
18. trans-Oct-2-enoyl-CoA <=> (S)-3-Hydroxyoctanoyl-CoA. (S)-3-Hydroxyoctanoyl-CoA <=> trans-Oct-2-enoyl-CoA + H2O (R04746, EC 4.2.1.17). Catalysed by enoyl-CoA hydratase: P9989_18005; enoyl-CoA hydratase: P9989_13710.
19. (S)-3-Hydroxyoctanoyl-CoA <=> 3-Oxooctanoyl-CoA. (S)-3-Hydroxyoctanoyl-CoA + NAD+ <=> 3-Oxooctanoyl-CoA + NADH + H+ (R04745, EC 1.1.1.35). Catalysed by 3-hydroxyacyl-CoA dehydrogenase: P9989_14950.
20. 3-Oxooctanoyl-CoA <=> Hexanoyl-CoA + Acetyl-CoA. Hexanoyl-CoA + Acetyl-CoA <=> CoA + 3-Oxooctanoyl-CoA (R04747, EC 2.3.1.16). Catalysed by acetyl-CoA acyltransferase: P9989_14945, P9989_20550.
21. Hexanoyl-CoA => trans-Hex-2-enoyl-CoA. Hexanoyl-CoA + FAD <=> trans-Hex-2-enoyl-CoA + FADH2 (R04751, EC 1.3.8.1, 1.3.8.7). Catalysed by butyryl-CoA dehydrogenase: P9989_18870; acyl-CoA dehydrogenase: P9989_16745, P9989_16765, P9989_10895.
22. trans-Hex-2-enoyl-CoA <=> (S)-Hydroxyhexanoyl-CoA. (S)-Hydroxyhexanoyl-CoA <=> trans-Hex-2-enoyl-CoA + H2O (R04749, EC 4.2.1.17). Catalysed by enoyl-CoA hydratase: P9989_18005.
23. (S)-Hydroxyhexanoyl-CoA <=> 3-Oxohexanoyl-CoA. (S)-Hydroxyhexanoyl-CoA + NAD+ <=> 3-Oxohexanoyl-CoA + NADH + H+ (R04748, EC 1.1.1.35). Catalysed by 3-hydroxyacyl-CoA dehydrogenase: P9989_14950.
24. 3-Oxohexanoyl-CoA <=> Butanoyl-CoA + Acetyl-CoA. Acetyl-CoA + Butanoyl-CoA <=> CoA + 3-Oxohexanoyl-CoA (R01177, EC 2.3.1.16, 2.3.1.9). Catalysed by acetyl-CoA C-acetyltransferase: P9989_05765, P9989_16610, P9989_16735, P9989_18885, P9989_20800; acetyl-CoA acyltransferase: P9989_14945, P9989_20550.
25. Butanoyl-CoA => Crotonoyl-CoA. Butanoyl-CoA + FAD <=> FADH2 + Crotonoyl-CoA (R01175, EC 1.3.8.1, 1.3.8.7). Catalysed by butyryl-CoA dehydrogenase: P9989_18870; acyl-CoA dehydrogenase: P9989_16745, P9989_16765, P9989_10895.
26. Crotonoyl-CoA <=> (S)-3-Hydroxybutanoyl-CoA. (S)-3-Hydroxybutanoyl-CoA <=> Crotonoyl-CoA + H2O (R03026, EC 4.2.1.17). Catalysed by enoyl-CoA hydratase: P9989_18005; enoyl-CoA hydratase: P9989_13710.
27. (S)-3-Hydroxybutanoyl-CoA <=> Acetoacetyl-CoA. (S)-3-Hydroxybutanoyl-CoA + NAD+ <=> Acetoacetyl-CoA + NADH + H+ (R01975, EC 1.1.1.35). Catalysed by 3-hydroxyacyl-CoA dehydrogenase: P9989_14950.
28. Acetoacetyl-CoA <=> Acetyl-CoA. 2 Acetyl-CoA <=> CoA + Acetoacetyl-CoA (R00238, EC 2.3.1.16, 2.3.1.9). Catalysed by acetyl-CoA C-acetyltransferase: P9989_05765, P9989_16610, P9989_16735, P9989_18885, P9989_20800; acetyl-CoA acyltransferase: P9989_14945, P9989_20550.

Further reactions
* Hexadecanoic acid <=> Palmitoyl-CoA. ATP + Hexadecanoic acid + CoA <=> AMP + Palmitoyl-CoA + Diphosphate (R01280, EC 6.2.1.3). Catalysed by long-chain-fatty-acid---CoA ligase: P9989_06980, P9989_08690, P9989_13720, P9989_16640.
* Primary alcohol <=> Aldehyde. Primary alcohol + NAD+ <=> Aldehyde + NADH + H+ (R00623, EC 1.1.1.1). Catalysed by S-(hydroxymethyl)glutathione dehydrogenase / alcohol dehydrogenase: P9989_04770, P9989_15055.
* Aldehyde <=> Fatty acid. Aldehyde + NAD+ + H2O <=> Fatty acid + NADH + H+ (R00631, EC 1.2.1.3). Catalysed by aldehyde dehydrogenase (NAD+): P9989_04310, P9989_17995, P9989_18985, P9989_20790.

Modules complete in this genome
* beta-Oxidation, acyl-CoA synthesis (M00086)
* beta-Oxidation (M00087)
